Degradation of flavonoids - Fibrobacter succinogenes
KEGG pathway fsu00946
Organism: Fibrobacter succinogenes (Prokaryotes > Bacteria > Fibrobacterota > Fibrobacter)
Projected from a reference pathway through KEGG orthologs, so not all of it need apply to this organism.
Class: Metabolism > Biosynthesis of other secondary metabolites

## Reactions
Daidzin => Daidzein. Daidzin + H2O <=> Daidzein + beta-D-Glucose (R13051, EC 3.2.1.21). Catalysed by beta-glucosidase: Fisuc_2065.
Genistin => Genistein. Genistin + H2O <=> Genistein + beta-D-Glucose (R13052, EC 3.2.1.21). Catalysed by beta-glucosidase: Fisuc_2065.
Isoquercitrin => Quercetin. Isoquercitrin + H2O <=> Quercetin + beta-D-Glucose (R13065, EC 3.2.1.21). Catalysed by beta-glucosidase: Fisuc_2065.
Naringenin 7-O-beta-D-glucoside => Naringenin. Naringenin 7-O-beta-D-glucoside + H2O <=> Naringenin + beta-D-Glucose (R13081, EC 3.2.1.21). Catalysed by beta-glucosidase: Fisuc_2065.
